Unassigned in Streptococcus anginosus F0211
Subsystem of AGORA2 Streptococcus anginosus F0211, a genome-scale metabolic model of Streptococcus anginosus F0211, version 2.01. It holds 4 reactions and 6 genes.

1. Oxaloacetate Decarboxylase (OAADC), EC 1.1.1.38, 1.1.1.40, 4.1.1.-, 4.1.1.3
   H+ + Oxaloacetate → CO2 + Pyruvate  (cytosol)
   Genes: WP_003029416.1 or HMPREF0813_RS07005

2. ATP:(R)-Glycerate 3-Phosphotransferase Ec:2.7.1.31 (r0339)
   ATP + D-glycerate → 3-Phospho-D-glycerate + ADP + H+  (cytosol)
   Genes: HMPREF0813_RS00695 or WP_003027567.1 or HMPREF0813_RS03495

3. Isocitrate:NADP+ Oxidoreductase (Decarboxylating) Ec:1.1.1.42 (r0422)
   Isocitrate + NADP+ ⇌ oxalatosuccinate(3-) + H+ + NADPH  (cytosol)
   Genes: HMPREF0813_RS02830

4. Oxalosuccinate:NADP+ Oxidoreductase (Decarboxylating) Ec:1.1.1.42 (r0082)
   oxalatosuccinate(3-) + H+ → 2-Oxoglutarate + CO2  (cytosol)
   Genes: HMPREF0813_RS02830